Pathway: Ribosome biogenesis in eukaryotes - Dendrobates tinctorius (dyeing poison frog) (part 2 of 2)
KEGG pathway dtc03008
Organism: Dendrobates tinctorius (dyeing poison frog) (Eukaryotes > Animals > Amphibians > Anura)
Projected from a reference pathway through KEGG orthologs, so not all of it need apply to this organism.

[Genes]
141078265: large subunit 28S/25S ribosomal RNA [K01982]
141078267: large subunit 28S/25S ribosomal RNA [K01982]
141078268: large subunit 28S/25S ribosomal RNA [K01982]
141078269: large subunit 28S/25S ribosomal RNA [K01982]
141078270: large subunit 28S/25S ribosomal RNA [K01982]
141078271: large subunit 28S/25S ribosomal RNA [K01982]
141078272: large subunit 28S/25S ribosomal RNA [K01982]
141078273: large subunit 28S/25S ribosomal RNA [K01982]
141078275: large subunit 28S/25S ribosomal RNA [K01982]
141078317: large subunit 28S/25S ribosomal RNA [K01982]
141078319: large subunit 28S/25S ribosomal RNA [K01982]
141078320: large subunit 28S/25S ribosomal RNA [K01982]
141078321: large subunit 28S/25S ribosomal RNA [K01982]
141078322: large subunit 28S/25S ribosomal RNA [K01982]
141078323: large subunit 28S/25S ribosomal RNA [K01982]
141078335: large subunit 28S/25S ribosomal RNA [K01982]
141078336: large subunit 28S/25S ribosomal RNA [K01982]
141078337: large subunit 28S/25S ribosomal RNA [K01982]
141078340: large subunit 28S/25S ribosomal RNA [K01982]
141078341: large subunit 28S/25S ribosomal RNA [K01982]
141078342: large subunit 28S/25S ribosomal RNA [K01982]
141078380: large subunit 28S/25S ribosomal RNA [K01982]
141078382: large subunit 28S/25S ribosomal RNA [K01982]
141078383: large subunit 28S/25S ribosomal RNA [K01982]
141078451: large subunit 28S/25S ribosomal RNA [K01982]
141078454: large subunit 28S/25S ribosomal RNA [K01982]
141078455: large subunit 28S/25S ribosomal RNA [K01982]
141078456: large subunit 28S/25S ribosomal RNA [K01982]
141078457: large subunit 28S/25S ribosomal RNA [K01982]
141078458: large subunit 28S/25S ribosomal RNA [K01982]
141078459: large subunit 28S/25S ribosomal RNA [K01982]
141078460: large subunit 28S/25S ribosomal RNA [K01982]
141078461: large subunit 28S/25S ribosomal RNA [K01982]
141078462: large subunit 28S/25S ribosomal RNA [K01982]
141078463: large subunit 28S/25S ribosomal RNA [K01982]
141078465: large subunit 28S/25S ribosomal RNA [K01982]
141078466: large subunit 28S/25S ribosomal RNA [K01982]
141078467: large subunit 28S/25S ribosomal RNA [K01982]
141078468: large subunit 28S/25S ribosomal RNA [K01982]
141078470: large subunit 28S/25S ribosomal RNA [K01982]
141078471: large subunit 28S/25S ribosomal RNA [K01982]
141078472: large subunit 28S/25S ribosomal RNA [K01982]
141078473: large subunit 28S/25S ribosomal RNA [K01982]
141078474: large subunit 28S/25S ribosomal RNA [K01982]
141078475: large subunit 28S/25S ribosomal RNA [K01982]
141078477: large subunit 28S/25S ribosomal RNA [K01982]
141078478: large subunit 28S/25S ribosomal RNA [K01982]
141078479: large subunit 28S/25S ribosomal RNA [K01982]
141078480: large subunit 28S/25S ribosomal RNA [K01982]
141078481: large subunit 28S/25S ribosomal RNA [K01982]
141078482: large subunit 28S/25S ribosomal RNA [K01982]
141078483: large subunit 28S/25S ribosomal RNA [K01982]
141078484: large subunit 28S/25S ribosomal RNA [K01982]
141078485: large subunit 28S/25S ribosomal RNA [K01982]
141078486: large subunit 28S/25S ribosomal RNA [K01982]
141078488: large subunit 28S/25S ribosomal RNA [K01982]
141078540: large subunit 28S/25S ribosomal RNA [K01982]
141078541: large subunit 28S/25S ribosomal RNA [K01982]
141078542: large subunit 28S/25S ribosomal RNA [K01982]
141078543: large subunit 28S/25S ribosomal RNA [K01982]
141078773: large subunit 28S/25S ribosomal RNA [K01982]
141078775: large subunit 28S/25S ribosomal RNA [K01982]
141078776: large subunit 28S/25S ribosomal RNA [K01982]
141078778: large subunit 28S/25S ribosomal RNA [K01982]
141078779: large subunit 28S/25S ribosomal RNA [K01982]
141078780: large subunit 28S/25S ribosomal RNA [K01982]
141078781: large subunit 28S/25S ribosomal RNA [K01982]
141078863: large subunit 28S/25S ribosomal RNA [K01982]
141078864: large subunit 28S/25S ribosomal RNA [K01982]
141078865: large subunit 28S/25S ribosomal RNA [K01982]
141078877: large subunit 28S/25S ribosomal RNA [K01982]
141078879: large subunit 28S/25S ribosomal RNA [K01982]
141078900: large subunit 28S/25S ribosomal RNA [K01982]
141078901: large subunit 28S/25S ribosomal RNA [K01982]
141078902: large subunit 28S/25S ribosomal RNA [K01982]
141078904: large subunit 28S/25S ribosomal RNA [K01982]
141078905: large subunit 28S/25S ribosomal RNA [K01982]
141078906: large subunit 28S/25S ribosomal RNA [K01982]
141078907: large subunit 28S/25S ribosomal RNA [K01982]
141078908: large subunit 28S/25S ribosomal RNA [K01982]
141078909: large subunit 28S/25S ribosomal RNA [K01982]
141078910: large subunit 28S/25S ribosomal RNA [K01982]
141078978: large subunit 28S/25S ribosomal RNA [K01982]
141078980: large subunit 28S/25S ribosomal RNA [K01982]
141078981: large subunit 28S/25S ribosomal RNA [K01982]
141078982: large subunit 28S/25S ribosomal RNA [K01982]
141078983: large subunit 28S/25S ribosomal RNA [K01982]
141078984: large subunit 28S/25S ribosomal RNA [K01982]
141078986: large subunit 28S/25S ribosomal RNA [K01982]
141078987: large subunit 28S/25S ribosomal RNA [K01982]
141078988: large subunit 28S/25S ribosomal RNA [K01982]
141078989: large subunit 28S/25S ribosomal RNA [K01982]
141078990: large subunit 28S/25S ribosomal RNA [K01982]
141078992: large subunit 28S/25S ribosomal RNA [K01982]
141079195: large subunit 28S/25S ribosomal RNA [K01982]
141079196: large subunit 28S/25S ribosomal RNA [K01982]
141079232: large subunit 28S/25S ribosomal RNA [K01982]
141079233: large subunit 28S/25S ribosomal RNA [K01982]
141079234: large subunit 28S/25S ribosomal RNA [K01982]
141079235: large subunit 28S/25S ribosomal RNA [K01982]
141079237: large subunit 28S/25S ribosomal RNA [K01982]
141079239: large subunit 28S/25S ribosomal RNA [K01982]
141079240: large subunit 28S/25S ribosomal RNA [K01982]
141079241: large subunit 28S/25S ribosomal RNA [K01982]
141079242: large subunit 28S/25S ribosomal RNA [K01982]
141079243: large subunit 28S/25S ribosomal RNA [K01982]
141079244: large subunit 28S/25S ribosomal RNA [K01982]
141079245: large subunit 28S/25S ribosomal RNA [K01982]
141079246: large subunit 28S/25S ribosomal RNA [K01982]
141079247: large subunit 28S/25S ribosomal RNA [K01982]
141079248: large subunit 28S/25S ribosomal RNA [K01982]
141079278: large subunit 28S/25S ribosomal RNA [K01982]
141079279: large subunit 28S/25S ribosomal RNA [K01982]
141079280: large subunit 28S/25S ribosomal RNA [K01982]
141079281: large subunit 28S/25S ribosomal RNA [K01982]
141079282: large subunit 28S/25S ribosomal RNA [K01982]
141079283: large subunit 28S/25S ribosomal RNA [K01982]
141079284: large subunit 28S/25S ribosomal RNA [K01982]
141079285: large subunit 28S/25S ribosomal RNA [K01982]
141079300: large subunit 28S/25S ribosomal RNA [K01982]
141079302: large subunit 28S/25S ribosomal RNA [K01982]
141079303: large subunit 28S/25S ribosomal RNA [K01982]
141079304: large subunit 28S/25S ribosomal RNA [K01982]
141079305: large subunit 28S/25S ribosomal RNA [K01982]
141079306: large subunit 28S/25S ribosomal RNA [K01982]
141079307: large subunit 28S/25S ribosomal RNA [K01982]
141079334: large subunit 28S/25S ribosomal RNA [K01982]
141079335: large subunit 28S/25S ribosomal RNA [K01982]
141079337: large subunit 28S/25S ribosomal RNA [K01982]
141079338: large subunit 28S/25S ribosomal RNA [K01982]
141079339: large subunit 28S/25S ribosomal RNA [K01982]
141079341: large subunit 28S/25S ribosomal RNA [K01982]
141079342: large subunit 28S/25S ribosomal RNA [K01982]
141079343: large subunit 28S/25S ribosomal RNA [K01982]
141079344: large subunit 28S/25S ribosomal RNA [K01982]
141079345: large subunit 28S/25S ribosomal RNA [K01982]
141079346: large subunit 28S/25S ribosomal RNA [K01982]
141079348: large subunit 28S/25S ribosomal RNA [K01982]
141079349: large subunit 28S/25S ribosomal RNA [K01982]
141079390: large subunit 28S/25S ribosomal RNA [K01982]
141079391: large subunit 28S/25S ribosomal RNA [K01982]
141079392: large subunit 28S/25S ribosomal RNA [K01982]
141079394: large subunit 28S/25S ribosomal RNA [K01982]
141079395: large subunit 28S/25S ribosomal RNA [K01982]
141079396: large subunit 28S/25S ribosomal RNA [K01982]
141079397: large subunit 28S/25S ribosomal RNA [K01982]
141079398: large subunit 28S/25S ribosomal RNA [K01982]
141079403: large subunit 28S/25S ribosomal RNA [K01982]
141079404: large subunit 28S/25S ribosomal RNA [K01982]
141079406: large subunit 28S/25S ribosomal RNA [K01982]
141079407: large subunit 28S/25S ribosomal RNA [K01982]
141079424: large subunit 28S/25S ribosomal RNA [K01982]
141079425: large subunit 28S/25S ribosomal RNA [K01982]
141079432: large subunit 28S/25S ribosomal RNA [K01982]
141079433: large subunit 28S/25S ribosomal RNA [K01982]
141079434: large subunit 28S/25S ribosomal RNA [K01982]
141079528: large subunit 28S/25S ribosomal RNA [K01982]
141079529: large subunit 28S/25S ribosomal RNA [K01982]
141079530: large subunit 28S/25S ribosomal RNA [K01982]
141079531: large subunit 28S/25S ribosomal RNA [K01982]
141079566: large subunit 28S/25S ribosomal RNA [K01982]
141079567: large subunit 28S/25S ribosomal RNA [K01982]
141079568: large subunit 28S/25S ribosomal RNA [K01982]
141079569: large subunit 28S/25S ribosomal RNA [K01982]
141079578: large subunit 28S/25S ribosomal RNA [K01982]
141079895: large subunit 28S/25S ribosomal RNA [K01982]
141079897: large subunit 28S/25S ribosomal RNA [K01982]
141079898: large subunit 28S/25S ribosomal RNA [K01982]
141079899: large subunit 28S/25S ribosomal RNA [K01982]
141079900: large subunit 28S/25S ribosomal RNA [K01982]
141079901: large subunit 28S/25S ribosomal RNA [K01982]
141079912: large subunit 28S/25S ribosomal RNA [K01982]
141079913: large subunit 28S/25S ribosomal RNA [K01982]
141079914: large subunit 28S/25S ribosomal RNA [K01982]
141079915: large subunit 28S/25S ribosomal RNA [K01982]
141079916: large subunit 28S/25S ribosomal RNA [K01982]
141079930: large subunit 28S/25S ribosomal RNA [K01982]
141079935: large subunit 28S/25S ribosomal RNA [K01982]
141079955: large subunit 28S/25S ribosomal RNA [K01982]
141079957: large subunit 28S/25S ribosomal RNA [K01982]
141079959: large subunit 28S/25S ribosomal RNA [K01982]
141079960: large subunit 28S/25S ribosomal RNA [K01982]
141079961: large subunit 28S/25S ribosomal RNA [K01982]
141079962: large subunit 28S/25S ribosomal RNA [K01982]
141079963: large subunit 28S/25S ribosomal RNA [K01982]
141079973: large subunit 28S/25S ribosomal RNA [K01982]
141079976: large subunit 28S/25S ribosomal RNA [K01982]
141079977: large subunit 28S/25S ribosomal RNA [K01982]
141079978: large subunit 28S/25S ribosomal RNA [K01982]
141080008: large subunit 28S/25S ribosomal RNA [K01982]
141080009: large subunit 28S/25S ribosomal RNA [K01982]
141080010: large subunit 28S/25S ribosomal RNA [K01982]
141080011: large subunit 28S/25S ribosomal RNA [K01982]
141080012: large subunit 28S/25S ribosomal RNA [K01982]
141080019: large subunit 28S/25S ribosomal RNA [K01982]
141080021: large subunit 28S/25S ribosomal RNA [K01982]
141080022: large subunit 28S/25S ribosomal RNA [K01982]
141080028: large subunit 28S/25S ribosomal RNA [K01982]
141080032: large subunit 28S/25S ribosomal RNA [K01982]
141080037: large subunit 28S/25S ribosomal RNA [K01982]
141080041: large subunit 28S/25S ribosomal RNA [K01982]
141080042: large subunit 28S/25S ribosomal RNA [K01982]
141080078: large subunit 28S/25S ribosomal RNA [K01982]
141080079: large subunit 28S/25S ribosomal RNA [K01982]
141080080: large subunit 28S/25S ribosomal RNA [K01982]
141080086: large subunit 28S/25S ribosomal RNA [K01982]
141080087: large subunit 28S/25S ribosomal RNA [K01982]
141080091: large subunit 28S/25S ribosomal RNA [K01982]
141080093: large subunit 28S/25S ribosomal RNA [K01982]
141080094: large subunit 28S/25S ribosomal RNA [K01982]
141080124: large subunit 28S/25S ribosomal RNA [K01982]
141080125: large subunit 28S/25S ribosomal RNA [K01982]
141080126: large subunit 28S/25S ribosomal RNA [K01982]
141080127: large subunit 28S/25S ribosomal RNA [K01982]
141080129: large subunit 28S/25S ribosomal RNA [K01982]
141080135: large subunit 28S/25S ribosomal RNA [K01982]
141080136: large subunit 28S/25S ribosomal RNA [K01982]
141080137: large subunit 28S/25S ribosomal RNA [K01982]
141080163: large subunit 28S/25S ribosomal RNA [K01982]
141080164: large subunit 28S/25S ribosomal RNA [K01982]
141080165: large subunit 28S/25S ribosomal RNA [K01982]
141080199: large subunit 28S/25S ribosomal RNA [K01982]
141080200: large subunit 28S/25S ribosomal RNA [K01982]
141080201: large subunit 28S/25S ribosomal RNA [K01982]
141080208: large subunit 28S/25S ribosomal RNA [K01982]
141080209: large subunit 28S/25S ribosomal RNA [K01982]
141080215: large subunit 28S/25S ribosomal RNA [K01982]
141080219: large subunit 28S/25S ribosomal RNA [K01982]
141080223: large subunit 28S/25S ribosomal RNA [K01982]
141080224: large subunit 28S/25S ribosomal RNA [K01982]
141080232: large subunit 28S/25S ribosomal RNA [K01982]
141080233: large subunit 28S/25S ribosomal RNA [K01982]
141080234: large subunit 28S/25S ribosomal RNA [K01982]
141080260: large subunit 28S/25S ribosomal RNA [K01982]
141080264: large subunit 28S/25S ribosomal RNA [K01982]
141080267: large subunit 28S/25S ribosomal RNA [K01982]
141080271: large subunit 28S/25S ribosomal RNA [K01982]
141080278: large subunit 28S/25S ribosomal RNA [K01982]
141080282: large subunit 28S/25S ribosomal RNA [K01982]
141080287: large subunit 28S/25S ribosomal RNA [K01982]
141080290: large subunit 28S/25S ribosomal RNA [K01982]
141080294: large subunit 28S/25S ribosomal RNA [K01982]
141080300: large subunit 28S/25S ribosomal RNA [K01982]
141080302: large subunit 28S/25S ribosomal RNA [K01982]
141080303: large subunit 28S/25S ribosomal RNA [K01982]
141080304: large subunit 28S/25S ribosomal RNA [K01982]
141080310: large subunit 28S/25S ribosomal RNA [K01982]
141080311: large subunit 28S/25S ribosomal RNA [K01982]
141080312: large subunit 28S/25S ribosomal RNA [K01982]
141080319: large subunit 28S/25S ribosomal RNA [K01982]
141080323: large subunit 28S/25S ribosomal RNA [K01982]
141080325: large subunit 28S/25S ribosomal RNA [K01982]
141080329: large subunit 28S/25S ribosomal RNA [K01982]
141086320: large subunit 28S/25S ribosomal RNA [K01982]
141087992: large subunit 28S/25S ribosomal RNA [K01982]
141087993: large subunit 28S/25S ribosomal RNA [K01982]
141087994: large subunit 28S/25S ribosomal RNA [K01982]
141087995: large subunit 28S/25S ribosomal RNA [K01982]
141087997: large subunit 28S/25S ribosomal RNA [K01982]
141087998: large subunit 28S/25S ribosomal RNA [K01982]
141087999: large subunit 28S/25S ribosomal RNA [K01982]
141088000: large subunit 28S/25S ribosomal RNA [K01982]
141088631: large subunit 28S/25S ribosomal RNA [K01982]
141089265: large subunit 28S/25S ribosomal RNA [K01982]
141089677: large subunit 28S/25S ribosomal RNA [K01982]
141090291: large subunit 28S/25S ribosomal RNA [K01982]
141092701: large subunit 28S/25S ribosomal RNA [K01982]
141092838: large subunit 28S/25S ribosomal RNA [K01982]
141096849: large subunit 28S/25S ribosomal RNA [K01982]
141097250: large subunit 28S/25S ribosomal RNA [K01982]
141098129: large subunit 28S/25S ribosomal RNA [K01982]
141098174: large subunit 28S/25S ribosomal RNA [K01982]
141098175: large subunit 28S/25S ribosomal RNA [K01982]
141098734: large subunit 28S/25S ribosomal RNA [K01982]
141100792: large subunit 28S/25S ribosomal RNA [K01982]
141100811: large subunit 28S/25S ribosomal RNA [K01982]
141059406: 5.8S ribosomal RNA [K01986]
141059471: 5.8S ribosomal RNA [K01986]
141059489: 5.8S ribosomal RNA [K01986]
141059500: 5.8S ribosomal RNA [K01986]
141059979: 5.8S ribosomal RNA [K01986]
141078164: 5.8S ribosomal RNA [K01986]
141078169: 5.8S ribosomal RNA [K01986]
141078278: 5.8S ribosomal RNA [K01986]
141078282: 5.8S ribosomal RNA [K01986]
141078385: 5.8S ribosomal RNA [K01986]
141078502: 5.8S ribosomal RNA [K01986]
141078506: 5.8S ribosomal RNA [K01986]
141078513: 5.8S ribosomal RNA [K01986]
141078537: 5.8S ribosomal RNA [K01986]
141078866: 5.8S ribosomal RNA [K01986]
141078867: 5.8S ribosomal RNA [K01986]
141078888: 5.8S ribosomal RNA [K01986]
141078958: 5.8S ribosomal RNA [K01986]
141078960: 5.8S ribosomal RNA [K01986]
141078961: 5.8S ribosomal RNA [K01986]
141079202: 5.8S ribosomal RNA [K01986]
141079205: 5.8S ribosomal RNA [K01986]
141079265: 5.8S ribosomal RNA [K01986]
141079301: 5.8S ribosomal RNA [K01986]
141079353: 5.8S ribosomal RNA [K01986]
141079361: 5.8S ribosomal RNA [K01986]
141079570: 5.8S ribosomal RNA [K01986]
141079887: 5.8S ribosomal RNA [K01986]
141079918: 5.8S ribosomal RNA [K01986]
141079929: 5.8S ribosomal RNA [K01986]
141079980: 5.8S ribosomal RNA [K01986]
141080016: 5.8S ribosomal RNA [K01986]
141080023: 5.8S ribosomal RNA [K01986]
141080082: 5.8S ribosomal RNA [K01986]
141080083: 5.8S ribosomal RNA [K01986]
141080202: 5.8S ribosomal RNA [K01986]
141098733: 5.8S ribosomal RNA [K01986]
CSNK2A2 (141077440): casein kinase II subunit alpha [K03097; EC 2.7.11.1]
CSNK2A1 (141094805): casein kinase II subunit alpha [K03097; EC 2.7.11.1]
CSNK2B (141051880): casein kinase II subunit beta [K03115]
EIF6 (141086392): translation initiation factor 6 [K03264]
POP5 (141096248): ribonuclease P/MRP protein subunit POP5 [K03537; EC 3.1.26.5]
POP4 (141058808): ribonuclease P protein subunit POP4 [K03538; EC 3.1.26.5]
RPP30 (141098271): ribonuclease P/MRP protein subunit RPP1 [K03539; EC 3.1.26.5]
DROSHA (141052884): ribonuclease III [K03685; EC 3.1.26.3]
GTPBP4 (141095566): nucleolar GTP-binding protein [K06943]
RIOK1 (141083062): RIO kinase 1 [K07178; EC 2.7.11.1]
RIOK2 (141048379): RIO kinase 2 [K07179; EC 2.7.11.1]
NMD3 (141092623): 60S ribosomal export protein NMD3 [K07562]
141058142: GTP-binding nuclear protein Ran [K07936]
RAN (141060711): GTP-binding nuclear protein Ran [K07936]
RCL1 (141047543): RNA 3'-terminal phosphate cyclase-like protein [K11108]
GAR1 (141086156): H/ACA ribonucleoprotein complex subunit 1 [K11128]
NHP2 (141088903): H/ACA ribonucleoprotein complex subunit 2 [K11129]
NOP10 (141078208): H/ACA ribonucleoprotein complex subunit 3 [K11130]
DKC1 (141087543): H/ACA ribonucleoprotein complex subunit 4 [K11131; EC 5.4.99.-]
NOB1 (141097289): RNA-binding protein NOB1 [K11883]
XRN1 (141092707): 5'-3' exoribonuclease 1 [K12618; EC 3.1.13.-]
XRN2 (141063395): 5'-3' exoribonuclease 2 [K12619; EC 3.1.13.-]
SNU13 (141098677): U4/U6 small nuclear ribonucleoprotein SNU13 [K12845]
REXO2 (141073479): oligoribonuclease [K13288; EC 3.1.-.-]
NXF1 (141058392): nuclear RNA export factor [K14284]
141059990: nuclear RNA export factor [K14284]
NXT2 (141050934): NTF2-related export protein 1/2 [K14285]
XPO1 (141057358): exportin-1 [K14290]
NAT10 (141046947): N-acetyltransferase 10 [K14521; EC 2.3.1.-]
RPP25L (141060444): ribonucleases P/MRP protein subunit RPP25 [K14525; EC 3.1.26.5]
RPP25 (141093063): ribonucleases P/MRP protein subunit RPP25 [K14525; EC 3.1.26.5]
RPP40 (141083244): ribonucleases P/MRP protein subunit RPP40 [K14530; EC 3.1.26.5]
EFL1 (141084107): ribosome assembly protein 1 [K14536; EC 3.6.5.-]
GNL2 (141075296): nuclear GTP-binding protein [K14537]
GNL3L (141046543): nuclear GTP-binding protein [K14538]
GNL3 (141088298): nuclear GTP-binding protein [K14538]
LSG1 (141092503): large subunit GTPase 1 [K14539; EC 3.6.1.-]
NOL6 (141101016): U3 small nucleolar RNA-associated protein 22 [K14544]
RRP7A (141098714): ribosomal RNA-processing protein 7 [K14545]
WDR43 (141060071): U3 small nucleolar RNA-associated protein 5 [K14546]
UTP4 (141097089): U3 small nucleolar RNA-associated protein 4 [K14548]
UTP15 (141097093): U3 small nucleolar RNA-associated protein 15 [K14549]
WDR75 (141067706): NET1-associated nuclear protein 1 (U3 small nucleolar RNA-associated protein 17) [K14552]
UTP18 (141099999): U3 small nucleolar RNA-associated protein 18 [K14553]
WDR36 (141052609): U3 small nucleolar RNA-associated protein 21 [K14554]
TBL3 (141069095): U3 small nucleolar RNA-associated protein 13 [K14555]
WDR3 (141053874): U3 small nucleolar RNA-associated protein 12 [K14556]
UTP6 (141078063): U3 small nucleolar RNA-associated protein 6 [K14557]
141053910: periodic tryptophan protein 2 [K14558]
MPHOSPH10 (141098909): U3 small nucleolar RNA-associated protein MPP10 [K14559]
IMP3 (141086084): U3 small nucleolar ribonucleoprotein protein IMP3 [K14560]
IMP4 (141046678): U3 small nucleolar ribonucleoprotein protein IMP4 [K14561]
FBL (141085269): rRNA 2'-O-methyltransferase fibrillarin [K14563; EC 2.1.1.-]
NOP56 (141075691): nucleolar protein 56 [K14564]
141054250: nucleolar protein 58 [K14565]
NOP58 (141054251): nucleolar protein 58 [K14565]
FCF1 (141098868): U3 small nucleolar RNA-associated protein 24 [K14566]
UTP14A (141101056): U3 small nucleolar RNA-associated protein 14 [K14567]
BMS1 (141088636): ribosome biogenesis protein BMS1 [K14569]
REXO5 (141047757): RNA exonuclease [K14570; EC 3.1.-.-]
141048252: RNA exonuclease [K14570; EC 3.1.-.-]
REXO1 (141049307): RNA exonuclease [K14570; EC 3.1.-.-]
NVL (141060119): ribosome biogenesis ATPase [K14571]
MDN1 (141100860): midasin [K14572]
RBM28 (141092901): nucleolar protein 4 [K14573]
SBDS (141069430): ribosome maturation protein SDO1 [K14574]
AFG2A (141086203): ATPase family gene 2 protein homolog A [K14575]
AK6 (141097062): adenylate kinase [K18532; EC 2.7.4.3]
